Carbapenem biosynthesis - Fusarium keratoplasticum
KEGG pathway fkr00332
Organism: Fusarium keratoplasticum (Eukaryotes > Fungi > Ascomycetes > Sordariomycetes)
Genes are placed on KEGG's reference pathway by orthology. The organism may not use every step.
Class: Metabolism > Biosynthesis of other secondary metabolites

Carbapenems are broad-spectrum beta-lactam antibiotics, which are often considered as the antibiotics of last resort. A naturally occurring carbapenem, thienamycin, was first discovered in Streptomyces cattleya. This diagram shows how a simple carbapenem, carbapenem-3-carboxylate, is synthesized from malonyl-CoA and pyrroline-5-carboxylate. For structurally complex carbapenems, such as thienamycin, olivanic acid, epi-thienamycin and carbapenems of the OA-6129 group, uncertainty remains about the mechanism and timing for the inversion of the C-5 carbapenam bridgehead, the desaturation of the C-2/C-3 bond and the attachment of the C-2 and C-6 side chains.

Reactions
L-Glutamate => L-Glutamyl 5-phosphate. ATP + L-Glutamate <=> ADP + L-Glutamyl 5-phosphate (R00239, EC 2.7.2.11). Catalysed by glutamate 5-kinase: NCS57_00610600.
L-Glutamyl 5-phosphate => L-Glutamate 5-semialdehyde. L-Glutamate 5-semialdehyde + Orthophosphate + NADP+ <=> L-Glutamyl 5-phosphate + NADPH + H+ (R03313, EC 1.2.1.41). Catalysed by glutamate-5-semialdehyde dehydrogenase: NCS57_00748300.
